Spermidine biosynthesis

Organism: Ficus carica
Source: Plant Reactome R-FCR-1119343; GO: spermidine biosynthetic process (GO:0008295)

Inferred computationally, by protein orthology, from the curated rice pathway; names of forms and residue numbers follow that pathway's proteins.

Parent pathway: Amine and polyamine biosynthesis

Steps in order:

1. Adenosylmethionine decarboxylase
Equation: AdoMet → CO2 + dc-AdoMet
Compartment: cytosol
Enzyme or catalyst: Homologues of adenosinemethionine decarboxylase (LOC_Os04g42090), adenosylmethionine decarboxylase activity (EC 4.1.1.50)
Where:
  AdoMet = S-adenosyl-L-methionine zwitterion
  dc-AdoMet = S-adenosylmethioninaminium
  Homologues of adenosinemethionine decarboxylase (LOC_Os04g42090) = any of FCD_00032146, FCD_00035373
Followed by: step 2
Leads on, in another pathway, to: Spermine synthase (in Spermine biosynthesis)

2. Spermidine synthase
Equation: Putrescine + dc-AdoMet → MTAD + SPM
Compartment: cytosol
Enzyme or catalyst: spermidine synthase, spermidine synthase activity (EC 2.5.1.16)
Where:
  Putrescine = 1,4-butanediammonium
  MTAD = 5'-S-methyl-5'-thioadenosine
  SPM = spermidine(3+)
  spermidine synthase = any of FCD_00004275, FCD_00010786
Follows, from another pathway: N-carbamoylputrescine amidase (in Putrescine biosynthesis II)

Genes (4): FCD_00004275, FCD_00010786, FCD_00032146, FCD_00035373